UDP-N-acetyl-alpha-D-glucosamine biosynthesis in Senegalimassilia faecalis

Class: Nucleotide-sugar biosynthesis. Proteins placed by automatic annotation (unreviewed entries).

Sub-pathway: UDP-N-acetyl-alpha-D-glucosamine from N-acetyl-alpha-D-glucosamine 1-phosphate
Step 1 of 1: UDP-N-acetylglucosamine diphosphorylase (EC 2.7.7.23); glucosamine-1-phosphate N-acetyltransferase (EC 2.3.1.157). Genes: glmU (ET524_07520, A0A4Q2K2U6)
  N-acetyl-alpha-D-glucosamine 1-phosphate + UTP + H(+) = UDP-N-acetyl-alpha-D-glucosamine + diphosphate [RHEA:13509]
  alpha-D-glucosamine 1-phosphate + acetyl-CoA = N-acetyl-alpha-D-glucosamine 1-phosphate + CoA + H(+) [RHEA:13725]
